Non-phosphorylated Entner-Doudoroff pathway in Roseimicrobium ORNL1

Genome GCF_011044495.1 (Verrucomicrobiota); 10 of 11 orthologous groups present.

- Gdh, Glucose 1-dehydrogenase (COG1063; EC 1.1.1.47): G5S37_RS01510 (WP_165200055.1, 341 aa), G5S37_RS04780 (WP_165201378.1, 341 aa), G5S37_RS26325 (WP_165208238.1, 339 aa), G5S37_RS26460 (WP_165208284.1, 352 aa)
  (1) D-glucose + NADP(+) = D-glucono-1,5-lactone + NADPH + H(+). (2) D-glucose + NAD(+) = D-glucono-1,5-lactone + NADH + H(+)
- Gld, Glucose 1-dehydrogenase (COG2303; EC 1.1.5.9): G5S37_RS10910 (WP_165203638.1, 556 aa), G5S37_RS12365 (WP_165204281.1, 603 aa), G5S37_RS17870 (WP_240914667.1, 598 aa)
  a quinone + D-glucose = D-glucono-1,5-lactone + a quinol
- Gnl, Gluconolactonase (COG3386; EC 3.1.1.17): G5S37_RS03225 (WP_165200787.1, 302 aa), G5S37_RS06025 (WP_165201793.1, 360 aa), G5S37_RS12875 (WP_165204506.1, 505 aa), G5S37_RS17410 (WP_165205731.1, 287 aa), G5S37_RS19510 (WP_165206121.1, 331 aa), G5S37_RS21485 (WP_165206495.1, 1454 aa), G5S37_RS28990 (WP_165209456.1, 586 aa), G5S37_RS32595 (WP_240914702.1, 422 aa)
  D-glucono-1,5-lactone + H2O = D-gluconate + H(+)
- GntK, Gluconate kinase (COG3265; EC 2.7.1.12): G5S37_RS15145 (WP_165205312.1, 180 aa), G5S37_RS15310 (WP_206026468.1, 175 aa)
  D-gluconate + ATP = 6-phospho-D-gluconate + ADP + H(+)
- GntF, Gluconate kinase (COG1070; EC 2.7.1.12): G5S37_RS02040 (WP_165200263.1, 501 aa)
  D-gluconate + ATP = 6-phospho-D-gluconate + ADP + H(+)
- Gad, Gluconate dehydratase (COG4948; EC 4.2.1.39): G5S37_RS04140 (WP_165201131.1, 334 aa), G5S37_RS05870 (WP_165201757.1, 469 aa), G5S37_RS08080 (WP_165202542.1, 495 aa), G5S37_RS10025 (WP_165203304.1, 321 aa), G5S37_RS15610 (WP_165205394.1, 367 aa)
  D-gluconate = 2-dehydro-3-deoxy-D-gluconate + H2O
- CutA, Glyceraldehyde dehydrogenase large chain (COG1529; EC 1.2.99.8): G5S37_RS31965 (WP_276617014.1, 627 aa), G5S37_RS32800 (WP_276617013.1, 120 aa)
  D-glyceraldehyde + A + H2O = (R)-glycerate + AH2 + H(+)
- CutB, Glyceraldehyde dehydrogenase medium chain (COG1319; EC 1.2.99.8): G5S37_RS31960 (WP_165211101.1, 319 aa)
  D-glyceraldehyde + A + H2O = (R)-glycerate + AH2 + H(+)
- CutC, Glyceraldehyde dehydrogenase small chain (COG2080; EC 1.2.99.8): G5S37_RS31955 (WP_165211098.1, 215 aa)
  D-glyceraldehyde + A + H2O = (R)-glycerate + AH2 + H(+)
- GarK, Glycerate 2-kinase (COG1929; EC 2.7.1.165): G5S37_RS05790 (WP_165201727.1, 374 aa)
  (R)-glycerate + ATP = (2R)-2-phosphoglycerate + ADP + H(+)
Not found in this genome: GckA (COG2379)
